Sphingolipid metabolism in Struthidea cinerea

Class: Lipid metabolism. Proteins placed by automatic annotation (unreviewed entries).

Member: sphingomyelin phosphodiesterase (EC 3.1.4.12). Genes: Smpd3 (STRCIN_R00133, A0A7K8F1K9)
  a sphingomyelin + H2O = phosphocholine + an N-acylsphing-4-enine + H(+) [RHEA:19253]
  an N-(acyl)-sphingosylphosphocholine + H2O = an N-acyl-sphingoid base + phosphocholine + H(+) [RHEA:45300]
  1-O-octadecyl-sn-glycero-3-phosphocholine + H2O = 1-O-octadecyl-sn-glycerol + phosphocholine + H(+) [RHEA:39923]
  a sphingosylphosphocholine + H2O = a sphingoid base + phosphocholine + H(+) [RHEA:45296]
  1-hexadecanoyl-sn-glycero-3-phosphocholine + H2O = 1-hexadecanoyl-sn-glycerol + phosphocholine + H(+) [RHEA:41119]
  N-(hexadecanoyl)-sphing-4-enine-1-phosphocholine + H2O = N-hexadecanoylsphing-4-enine + phosphocholine + H(+) [RHEA:45644]
  N-(15Z-tetracosenoyl)sphing-4-enine-1-phosphocholine + H2O = N-(15Z-tetracosenoyl)-sphing-4-enine + phosphocholine + H(+) [RHEA:45320]
  N-(tetracosanoyl)-sphing-4-enine-1-phosphocholine + H2O = N-tetracosanoyl-sphing-4-enine + phosphocholine + H(+) [RHEA:45324]
Member: ceramidase (EC 3.5.1.23). Genes: Acer3 (STRCIN_R04004, A0A7K8F8I9), Acer2 (STRCIN_R11677, A0A7K8FCE7), Acer1 (STRCIN_R12544, A0A7K8FYM2)
  an N-acylsphing-4-enine + H2O = sphing-4-enine + a fatty acid [RHEA:20856]
  N-(9Z-octadecenoyl)-sphing-4-enine + H2O = sphing-4-enine + (9Z)-octadecenoate [RHEA:41299]
  an N-acylsphinganine + H2O = sphinganine + a fatty acid [RHEA:33551]
Member. Genes: Cers3 (STRCIN_R14080, A0A7K8EZ96), Cers1 (STRCIN_R12760, A0A7K8F0Q7), Cers6 (STRCIN_R14088, A0A7K8FM80), Cers4 (STRCIN_R02947, A0A7K8FRI4), Cers5 (STRCIN_R02281, A0A7K8FRN3), Cers2 (STRCIN_R01392, A0A7K8FZQ9)
  sphinganine + octadecanoyl-CoA = N-(octadecanoyl)-sphinganine + CoA + H(+) [RHEA:36547]
Member. Genes: Ugcg (STRCIN_R11884, A0A7K8FKF0)
  N-(9Z-octadecenoyl)-sphing-4-enine + UDP-alpha-D-xylose = beta-D-xylosyl-(1<->1')-N-(9Z-octadecenoyl)-sphing-4-enine + UDP + H(+) [RHEA:70247]
  UDP-alpha-D-xylose + an N-acylsphing-4-enine = a beta-D-xylosyl-(1<->1')-N-acylsphing-4-enine + UDP + H(+) [RHEA:70243]
Other members. Genes: Sptssb_0 (STRCIN_R01069, A0A7K8FLR4), Sptssb_1 (STRCIN_R14319, A0A7K8FLR7)
